Cell wall organisation > cellulose > cellulose modification
Oryza sativa ssp. indica, MapMan bin assignment (PLAZA 5.0)

Identifier: 21.1.3
Parent bin: Cell wall organisation > cellulose
Child terms with annotated genes: Cell wall organisation > cellulose > cellulose modification > class-B endo-1,4-beta-glucanase (4); Cell wall organisation > cellulose > cellulose modification > class-C endo-1,4-beta-glucanase (4)

Cell wall organisation > cellulose > cellulose modification > class-B endo-1,4-beta-glucanase (4):
OsR498G0408639000.01, OsR498G0204716300.01, OsR498G0100782500.01, OsR498G0612029800.01

Cell wall organisation > cellulose > cellulose modification > class-C endo-1,4-beta-glucanase (4):
- OsR498G0100430000.01
- OsR498G0100430400.01
- OsR498G0409480600.01
- OsR498G0510004600.01
